One subsystem of EMBL GEMs Citromicrobium bathyomarinum JL354, a genome-scale metabolic model of Citromicrobium bathyomarinum JL354: 7 reactions and 7 genes.
The model file names no subsystems; reactions are grouped by the subsystem or pathway that their identifiers have in BiGG, VMH, KEGG or MetaCyc, so a group may be only a fragment of its pathway.

1. Glutaminase, EC 6.3.5.5
   L-Glutamine + H2O -> L-Glutamate + Ammonium  (periplasm)
   Genes: MMEL_RS0112610 [WP_010238753_1]

2. Glutamine synthetase, EC 6.3.1.2
   ATP + L-Glutamate + Ammonium -> ADP + L-Glutamine + H+ + Phosphate  (cytosol)
   Genes: glnA [WP_010238893_1]

3. Glutaminase, EC 6.3.5.5
   L-Glutamine + H2O -> L-Glutamate + Ammonium  (cytosol)
   Genes: MMEL_RS0112610 [WP_010238753_1]

4. Glutamate dehydrogenase  NAD, EC 1.4.1.4
   L-Glutamate + H2O + NAD+ -> 2-Oxoglutarate + H+ + NADH + Ammonium  (cytosol)
   Genes: MMEL_RS0100670 [WP_010233270_1] or MMEL_RS0103055 [WP_010234633_1]

5. Glutamate dehydrogenase (NADP), EC 1.4.1.4
   L-Glutamate + H2O + NADP+ <-> 2-Oxoglutarate + H+ + NADPH + Ammonium  (cytosol)
   Genes: MMEL_RS0103055 [WP_010234633_1]

6. Glutamate synthase  NADH2, EC 1.4.1.14
   2-Oxoglutarate + L-Glutamine + H+ + NADH -> 2 L-Glutamate + NAD+  (cytosol)
   Genes: gltB [WP_010235013_1] and MMEL_RS0112620 [WP_010238754_1]

7. Glutamate synthase (NADPH), EC 1.4.1.13
   2-Oxoglutarate + L-Glutamine + H+ + NADPH -> 2 L-Glutamate + NADP+  (cytosol)
   Genes: WP_010235010.1 and gltB [WP_010235013_1]

Genes: glnA, MMEL_RS0100670, MMEL_RS0103055, MMEL_RS0112610, gltB, MMEL_RS0112620, WP_010235010.1

Subsystem: Glutamate metabolism